Sulfate assimilation in Bipolaris victoriae FI3

Class: Sulfur metabolism. Proteins placed by automatic annotation (unreviewed entries).

Member: adenylyl-sulfate kinase (EC 2.7.1.25); sulfate adenylyltransferase (EC 2.7.7.4). Genes: MET3 (COCVIDRAFT_33922, W7F0H7)
  adenosine 5'-phosphosulfate + ATP = 3'-phosphoadenylyl sulfate + ADP + H(+) [RHEA:24152]
  sulfate + ATP + H(+) = adenosine 5'-phosphosulfate + diphosphate [RHEA:18133]
